One subsystem of EMBL GEMs Endozoicomonas elysicola DSM 22380, a genome-scale metabolic model of Endozoicomonas elysicola DSM 22380: 3 reactions and 3 genes.
The model file names no subsystems; reactions are grouped by the subsystem or pathway that their identifiers have in BiGG, VMH, KEGG or MetaCyc, so a group may be only a fragment of its pathway.

1. HPA permease
   H+ [periplasm] + 3 Hydroxyphenylacetic acid [periplasm] -> H+ [cytosol] + 3 Hydroxyphenylacetic acid [cytosol]
   Genes: WP_020584955.1

2. HPA monooxygenase, EC 1.14.14.9
   H+ + NADH + O2 + 3 Hydroxyphenylacetic acid -> H2O + NAD+ + 3-4-Dihydroxyphenylacetate  (cytosol)

3. Phenylacetic acid transport via outer membrane porin
   Phenylacetic acid [extracellular space] <-> Phenylacetic acid [periplasm]
   Genes: WP_020581175.1 or WP_020584146.1

Genes: WP_020584955.1, WP_020581175.1, WP_020584146.1

Subsystem: Aromatic Acid Breakdown